CDP-diacylglycerol biosynthesis in Arcobacter nitrofigilis DSM 7299

Class: Phospholipid metabolism. Proteins placed by automatic annotation (unreviewed entries).

Sub-pathway: CDP-diacylglycerol from sn-glycerol 3-phosphate
Step 2 of 3: 1-acylglycerol-3-phosphate O-acyltransferase (EC 2.3.1.51). Genes: Arnit_3072 (D5V7U9)
  a 1-acyl-sn-glycero-3-phosphate + an acyl-CoA = a 1,2-diacyl-sn-glycero-3-phosphate + CoA [RHEA:19709]
Step 3 of 3: phosphatidate cytidylyltransferase (EC 2.7.7.41). Genes: Arnit_0309 (D5V513)
  a 1,2-diacyl-sn-glycero-3-phosphate + CTP + H(+) = a CDP-1,2-diacyl-sn-glycerol + diphosphate [RHEA:16229]
